Aqp2
Organism: Rattus norvegicus (translated from human by orthology)
Identifier: A0A0G2K7Q2

Regulation collected from pathway and interaction resources:
- Avp (Vasopressin-neurophysin 2-copeptin) inhibits Aqp2 [REACH, Sparser, Wang; PMID 18287043, 18431594, 19144687, 19570884, 22778181, 24598363, 27892464, 29650969, 30901874, 34177810, 9950956]
- Cdk18 inhibits Aqp2 [SIGNOR, Sparser, iPTMnet; PMID 32164329]
- Signalling regulators without a cited paper, each activates Aqp2: A0A8I6A0U3 [Wang]; Prkaca [HPRD, KEGG, PhosphoSite, Reactome, iPTMnet, phosphoELM]
- Signalling regulators without a cited paper, each acts on Aqp2: Prkca, Rock1 [PhosphoSite]; Prkx [HPRD, PhosphoSite, phosphoELM]
- Creb1 (Cyclic AMP-responsive element-binding protein 1) induces transcription of Aqp2 [ExTRI, KEGG, NTNU.Curated, RegNetwork, TRED, DoRothEA confidence A; PMID 21773745]
- Gata2 (Endothelial transcription factor GATA-2) induces transcription of Aqp2 [ExTRI, NTNU.Curated; PMID 24636993]
- Binding partners, no direction known: A0A0G2K331 [KEGG]; A6JE40 [HINT, HuRI; PMID 28931009]; Aqp2 [HINT, HPRD; PMID 11076974, 12051765, 24733887, 31316815, 37674034]